Organism: Saccharothrix violaceirubra. Proteins placed by automatic annotation (unreviewed entries).

Sub-pathway: isocitrate from oxaloacetate
Step 1 of 2: citrate synthase (unknown stereospecificity) (EC 2.3.3.16); citrate (Si)-synthase (EC 2.3.3.1). Genes: F4559_006055 (A0A7W7T986)
  oxaloacetate + acetyl-CoA + H2O = citrate + CoA + H(+) [RHEA:16845]
Step 2 of 2: aconitate hydratase (EC 4.2.1.3). Genes: F4559_002272 (A0A7W7T1P0)
  citrate = D-threo-isocitrate [RHEA:10336]

Sub-pathway: succinyl-CoA from 2-oxoglutarate (dehydrogenase route)
Step 1 of 1: dihydrolipoyllysine-residue succinyltransferase (EC 2.3.1.61); oxoglutarate dehydrogenase (succinyl-transferring) (EC 1.2.4.2). Genes: F4559_000618 (A0A7W7WTM1)
  N(6)-[(R)-dihydrolipoyl]-L-lysyl-[protein] + succinyl-CoA = N(6)-[(R)-S(8)-succinyldihydrolipoyl]-L-lysyl-[protein] + CoA [RHEA:15213]
  N(6)-[(R)-lipoyl]-L-lysyl-[protein] + 2-oxoglutarate + H(+) = N(6)-[(R)-S(8)-succinyldihydrolipoyl]-L-lysyl-[protein] + CO2 [RHEA:12188]

Sub-pathway: succinate from succinyl-CoA (ligase route)
Step 1 of 1: succinate--CoA ligase (ADP-forming) (EC 6.2.1.5); succinate--CoA ligase (GDP-forming) (EC 6.2.1.4). Genes: sucC (F4559_000345, A0A7W7WT96), sucD (F4559_000346, A0A7W7WTR0)
  succinate + ATP + CoA = succinyl-CoA + ADP + phosphate [RHEA:17661]
  GTP + succinate + CoA = succinyl-CoA + GDP + phosphate [RHEA:22120]

Sub-pathway: fumarate from succinate (eukaryal route)
Step 1 of 1: succinate dehydrogenase (EC 1.3.5.1). Genes: F4559_000406 (A0A7W7WTS9)
  a quinone + succinate = fumarate + a quinol [RHEA:40523]

Sub-pathway: (S)-malate from fumarate
Step 1 of 1: fumarate hydratase (EC 4.2.1.2). Genes: fumC (F4559_005831, A0A7W7T9H7)
  (S)-malate = fumarate + H2O [RHEA:12460]

Not placed at a step:
Other members. Genes: F4559_006069 (A0A7W7T901)

Pathway: tricarboxylic acid cycle (carbohydrate metabolism) in Saccharothrix violaceirubra.
